A KEGG organism pathway
Organism: Granulicella mallensis (Prokaryotes > Bacteria > Acidobacteriota > Granulicella)
Derived from the reference map by orthology, which does not show that the pathway is active here.

Reaction sequence 1 (genes listed for only part of it)
(1) Pyruvate => (R)-2-Methylmalate. Reaction R07399. No gene is listed for this step.
(2) (R)-2-Methylmalate <=> 2-Methylmaleate. (R)-2-Methylmalate <=> 2-Methylmaleate + H2O (R03896, EC 4.2.1.35). Catalysed by 3-isopropylmalate/(R)-2-methylmalate dehydratase large subunit: AciX8_1235; 3-isopropylmalate/(R)-2-methylmalate dehydratase small subunit: AciX8_1234.
(3) 2-Methylmaleate <=> D-erythro-3-Methylmalate. 2-Methylmaleate + H2O <=> D-erythro-3-Methylmalate (R03898, EC 4.2.1.35). Catalysed by 3-isopropylmalate/(R)-2-methylmalate dehydratase large subunit: AciX8_1235; 3-isopropylmalate/(R)-2-methylmalate dehydratase small subunit: AciX8_1234.
(4) D-erythro-3-Methylmalate <=> 2-Oxobutanoate. 2-Oxobutanoate + CO2 + NADH + H+ <=> D-erythro-3-Methylmalate + NAD+ (R00994, EC 1.1.1.85). Catalysed by 3-isopropylmalate dehydrogenase: AciX8_1237.

Further reactions
Pyruvate => (S)-2-Acetolactate. (S)-2-Acetolactate + CO2 <=> 2 Pyruvate (R00226, EC 2.2.1.6). Catalysed by acetolactate synthase I/II/III large subunit: AciX8_1231, AciX8_2828, AciX8_3331; acetolactate synthase I/III small subunit: AciX8_1229.
(S)-2-Acetolactate => (R)-Acetoin. (S)-2-Acetolactate <=> (R)-Acetoin + CO2 (R02948, EC 4.1.1.5). Catalysed by acetolactate decarboxylase: AciX8_2829.
Itaconate <=> Itaconyl-CoA. ATP + Itaconate + CoA <=> ADP + Orthophosphate + Itaconyl-CoA (R02404, EC 6.2.1.5). Catalysed by succinyl-CoA synthetase alpha subunit: AciX8_0622; succinyl-CoA synthetase beta subunit: AciX8_0621.
(3S)-Citramalyl-CoA <=> Pyruvate. (3S)-Citramalyl-CoA <=> Acetyl-CoA + Pyruvate (R00237, EC 4.1.3.25). Catalysed by (S)-citramalyl-CoA lyase: AciX8_3122.

Compounds on the reference map, across all species
Pyruvate; Acetyl-CoA; L-Glutamate; 2-Oxoglutarate; Acetate; Glyoxylate; Propanoyl-CoA; 2-Oxobutanoate; cis-Aconitate; Itaconate; Itaconyl-CoA; 4-Methylene-L-glutamate; (R)-Acetoin; (3S)-Citramalyl-CoA; 4-Methylene-L-glutamine; Mesaconate; 2-Methylmaleate; trans-Aconitate; (R)-2-Methylmalate; (S)-2-Methylmalate; 2-Hydroxyglutarate; Propanoyl phosphate; L-threo-3-Methylaspartate; (S)-2-Acetolactate; L-erythro-3-Methylmalyl-CoA; 2-Methylfumaryl-CoA; L-threo-3-Methylmalate; Methyloxaloacetate; D-threo-3-Methylmalate; D-erythro-3-Methylmalate; Parapyruvate; 4-Hydroxy-4-methylglutamate; 4-Methylene-2-oxoglutarate; 4-Methyl-L-glutamate; 2-Hydroxyparaconate

This pathway is C5-Branched dibasic acid metabolism - Granulicella mallensis.
KEGG pathway gma00660
Class: Metabolism > Carbohydrate metabolism

Related pathways
Glycolysis / Gluconeogenesis; Citrate cycle (TCA cycle); Alanine, aspartate and glutamate metabolism; Valine, leucine and isoleucine biosynthesis; Pyruvate metabolism; Propanoate metabolism; Nicotinate and nicotinamide metabolism
